A KEGG organism pathway
Organism: Miscanthus floridulus (Eukaryotes > Plants > Monocots > Grass family)
Projected from a reference pathway through KEGG orthologs, so not all of it need apply to this organism.

Interactions and regulation (reference wiring, genes placed by orthology):
Key: -> activation, -| inhibition, => induced expression, =| repressed expression, --- binding, -+- dissociation, ..> indirect effect, -/- lost interaction, ... state change.
136454085 [YKT6] -> 136452303 [VTI1]
136457390 [SEC22] -> the complex of 136471615 [SEC20] + 136500439 [USE1] + 136490993 [STX18]/136491288 [STX18]

Genes:
136455173: syntaxin-111 [K08486]
136476795: syntaxin-121 [K08486]
136507989: syntaxin-111-like [K08486]
136529739: syntaxin-43-like [K08489]
136490993: syntaxin-81-like [K08492]
136491288: syntaxin-81-like [K08492]
136452303: vesicle transport v-SNARE 13-like [K08493]
136551791: Golgi SNAP receptor complex member 1-1-like [K08495]
136470717: membrin-11-like [K08496]
136538541: membrin-11-like [K08496]
136471615: uncharacterized protein [K08497]
136451139: syntaxin-61-like [K08500]
136457179: syntaxin-61-like [K08500]
136500439: unconventional SNARE in the endoplasmic reticulum protein 1 [K08507]
136470761: vesicle-associated membrane protein 721-like [K08515]
136501072: vesicle-associated membrane protein 714-like [K08515]
136545598: vesicle-associated membrane protein 724-like [K08515]
136454085: VAMP-like protein YKT61 [K08516]
136457390: 25.3 kDa vesicle transport protein SEC22-1-like [K08517]

Name of this pathway: SNARE interactions in vesicular transport - Miscanthus floridulus
KEGG pathway mflo04130
Class: Genetic Information Processing > Folding, sorting and degradation
